OGLUM04G14880 targets
Oryza glumaepatula, PlantRegMap

Method: promoter scan with the factor's binding motif, no further support

Genes with the motif in their promoter (649):
EPlOGLuG00000000005, EPlOGLuG00000000056, EPlOGLuG00000000237, EPlOGLuG00000000443, EPlOGLuG00000000466, EPlOGLuG00000000500, EPlOGLuG00000000510, EPlOGLuG00000000569, EPlOGLuG00000000739, EPlOGLuG00000000759, EPlOGLuG00000000789, EPlOGLuG00000000874, EPlOGLuG00000000876, EPlOGLuG00000000892, EPlOGLuG00000000959, EPlOGLuG00000000966, EPlOGLuG00000001047, EPlOGLuG00000001128, EPlOGLuG00000001168, EPlOGLuG00000001186, EPlOGLuG00000001199, EPlOGLuG00000001201, EPlOGLuG00000001321, EPlOGLuG00000001533, EPlOGLuG00000001542,
EPlOGLuG00000001561, EPlOGLuG00000001590, EPlOGLuG00000001605, EPlOGLuG00000001613, EPlOGLuG00000001622, EPlOGLuG00000001644, EPlOGLuG00000001718, EPlOGLuG00000001727, EPlOGLuG00000001730, EPlOGLuG00000001767, EPlOGLuG00000001801, EPlOGLuG00000001802, EPlOGLuG00000001854, EPlOGLuG00000001874, EPlOGLuG00000001902, EPlOGLuG00000001958, EPlOGLuG00000001994, EPlOGLuG00000002065, EPlOGLuG00000002103, EPlOGLuG00000002209, EPlOGLuG00000002254, EPlOGLuG00000002332, EPlOGLuG00000002334, EPlOGLuG00000002404, EPlOGLuG00000002516,
EPlOGLuG00000002548, EPlOGLuG00000002552, EPlOGLuG00000002554, EPlOGLuG00000002650, EPlOGLuG00000002807, EPlOGLuG00000002856, EPlOGLuG00000002936, EPlOGLuG00000002942, EPlOGLuG00000003010, EPlOGLuG00000003077, EPlOGLuG00000003120, EPlOGLuG00000003124, EPlOGLuG00000003133, EPlOGLuG00000003200, EPlOGLuG00000003245, EPlOGLuG00000003246, EPlOGLuG00000003331, EPlOGLuG00000003333, EPlOGLuG00000003334, EPlOGLuG00000003397, EPlOGLuG00000003454, EPlOGLuG00000003548, OGLUM01G00590, OGLUM01G02020, OGLUM01G02190,
OGLUM01G02530, OGLUM01G02560, OGLUM01G03070, OGLUM01G03350, OGLUM01G03470, OGLUM01G03730, OGLUM01G04920, OGLUM01G07100, OGLUM01G07840, OGLUM01G08130, OGLUM01G08440, OGLUM01G08550, OGLUM01G08600, OGLUM01G08890, OGLUM01G09210, OGLUM01G09660, OGLUM01G11980, OGLUM01G13470, OGLUM01G14680, OGLUM01G15030, OGLUM01G15400, OGLUM01G15940, OGLUM01G16680, OGLUM01G17170, OGLUM01G19140,
OGLUM01G19550, OGLUM01G20250, OGLUM01G20790, OGLUM01G21040, OGLUM01G22340, OGLUM01G22350, OGLUM01G22710, OGLUM01G22720, OGLUM01G23350, OGLUM01G23620, OGLUM01G24070, OGLUM01G24480, OGLUM01G26050, OGLUM01G27770, OGLUM01G28830, OGLUM01G30000, OGLUM01G30130, OGLUM01G32160, OGLUM01G32470, OGLUM01G32480, OGLUM01G33340, OGLUM01G33770, OGLUM01G34670, OGLUM01G35870, OGLUM01G35970,
OGLUM01G39030, OGLUM01G39710, OGLUM01G40250, OGLUM01G41670, OGLUM01G42170, OGLUM01G42310, OGLUM01G42900, OGLUM01G43970, OGLUM01G44440, OGLUM01G44530, OGLUM01G44880, OGLUM01G44980, OGLUM01G45280, OGLUM01G45950, OGLUM01G46190, OGLUM01G47370, OGLUM01G47970, OGLUM01G49110, OGLUM01G49820, OGLUM01G50130, OGLUM01G50230, OGLUM02G00020, OGLUM02G00350, OGLUM02G00610, OGLUM02G01410,
OGLUM02G01520, OGLUM02G02970, OGLUM02G03550, OGLUM02G03570, OGLUM02G03870, OGLUM02G04640, OGLUM02G05330, OGLUM02G06540, OGLUM02G06930, OGLUM02G07870, OGLUM02G08130, OGLUM02G08530, OGLUM02G09140, OGLUM02G09220, OGLUM02G10160, OGLUM02G10580, OGLUM02G12520, OGLUM02G12920, OGLUM02G13450, OGLUM02G14410, OGLUM02G15070, OGLUM02G15710, OGLUM02G15790, OGLUM02G17220, OGLUM02G18890,
OGLUM02G19240, OGLUM02G19620, OGLUM02G19720, OGLUM02G19800, OGLUM02G23090, OGLUM02G23930, OGLUM02G24600, OGLUM02G26530, OGLUM02G26570, OGLUM02G26980, OGLUM02G28250, OGLUM02G29070, OGLUM02G29380, OGLUM02G30680, OGLUM02G31360, OGLUM02G33040, OGLUM02G33960, OGLUM02G34650, OGLUM02G35030, OGLUM02G35880, OGLUM02G36860, OGLUM02G37510, OGLUM02G37950, OGLUM02G38390, OGLUM02G38990,
OGLUM02G39380, OGLUM03G00590, OGLUM03G01000, OGLUM03G03170, OGLUM03G03710, OGLUM03G04780, OGLUM03G05520, OGLUM03G05640, OGLUM03G05890, OGLUM03G07690, OGLUM03G07940, OGLUM03G08700, OGLUM03G09240, OGLUM03G09720, OGLUM03G10510, OGLUM03G10730, OGLUM03G11140, OGLUM03G11920, OGLUM03G11940, OGLUM03G13180, OGLUM03G13190, OGLUM03G13760, OGLUM03G14100, OGLUM03G14520, OGLUM03G14930,
OGLUM03G14990, OGLUM03G15280, OGLUM03G15910, OGLUM03G16260, OGLUM03G16300, OGLUM03G17710, OGLUM03G18030, OGLUM03G18500, OGLUM03G18880, OGLUM03G19370, OGLUM03G19620, OGLUM03G20440, OGLUM03G20490, OGLUM03G20960, OGLUM03G20970, OGLUM03G21440, OGLUM03G21510, OGLUM03G22330, OGLUM03G22740, OGLUM03G22880, OGLUM03G23240, OGLUM03G23970, OGLUM03G24010, OGLUM03G24020, OGLUM03G24770,
OGLUM03G25810, OGLUM03G26730, OGLUM03G28350, OGLUM03G29580, OGLUM03G32100, OGLUM03G32640, OGLUM03G33380, OGLUM03G33900, OGLUM03G34120, OGLUM03G34840, OGLUM03G34900, OGLUM03G36160, OGLUM03G36310, OGLUM03G36750, OGLUM03G37460, OGLUM03G38090, OGLUM03G38210, OGLUM03G38330, OGLUM03G38610, OGLUM03G38840, OGLUM03G39180, OGLUM03G39190, OGLUM03G39360, OGLUM03G40060, OGLUM03G40070,
OGLUM03G41000, OGLUM03G41170, OGLUM04G00440, OGLUM04G00470, OGLUM04G00960, OGLUM04G01150, OGLUM04G04080, OGLUM04G04120, OGLUM04G04300, OGLUM04G04310, OGLUM04G04410, OGLUM04G04680, OGLUM04G04710, OGLUM04G04750, OGLUM04G05950, OGLUM04G06070, OGLUM04G06820, OGLUM04G07910, OGLUM04G11080, OGLUM04G11750, OGLUM04G12250, OGLUM04G12900, OGLUM04G13840, OGLUM04G14040, OGLUM04G14120,
OGLUM04G15870, OGLUM04G15970, OGLUM04G17190, OGLUM04G17270, OGLUM04G18160, OGLUM04G19510, OGLUM04G19900, OGLUM04G19910, OGLUM04G20630, OGLUM04G21130, OGLUM04G23950, OGLUM04G24140, OGLUM04G24670, OGLUM04G25520, OGLUM04G25620, OGLUM04G26840, OGLUM04G27090, OGLUM04G27580, OGLUM04G28200, OGLUM04G29460, OGLUM04G29860, OGLUM05G00920, OGLUM05G01480, OGLUM05G01490, OGLUM05G02280,
OGLUM05G02630, OGLUM05G02940, OGLUM05G03970, OGLUM05G05960, OGLUM05G06950, OGLUM05G08310, OGLUM05G08350, OGLUM05G08780, OGLUM05G09440, OGLUM05G10230, OGLUM05G10830, OGLUM05G10870, OGLUM05G11020, OGLUM05G11670, OGLUM05G12180, OGLUM05G12200, OGLUM05G12270, OGLUM05G12460, OGLUM05G12550, OGLUM05G12670, OGLUM05G12690, OGLUM05G12880, OGLUM05G13770, OGLUM05G14320, OGLUM05G15120,
OGLUM05G15370, OGLUM05G15400, OGLUM05G17150, OGLUM05G18400, OGLUM05G18720, OGLUM05G19700, OGLUM05G20420, OGLUM05G20430, OGLUM05G21350, OGLUM05G21750, OGLUM05G22300, OGLUM05G22420, OGLUM05G23470, OGLUM05G24840, OGLUM05G25260, OGLUM05G25300, OGLUM05G26820, OGLUM05G27180, OGLUM05G27780, OGLUM05G28640, OGLUM05G29120, OGLUM06G00330, OGLUM06G00620, OGLUM06G00790, OGLUM06G01110,
OGLUM06G01540, OGLUM06G01750, OGLUM06G01910, OGLUM06G02850, OGLUM06G02900, OGLUM06G03080, OGLUM06G03250, OGLUM06G03870, OGLUM06G04390, OGLUM06G04970, OGLUM06G05190, OGLUM06G05640, OGLUM06G05700, OGLUM06G06240, OGLUM06G06350, OGLUM06G06750, OGLUM06G07640, OGLUM06G07780, OGLUM06G08610, OGLUM06G08630, OGLUM06G08840, OGLUM06G09330, OGLUM06G09730, OGLUM06G11250, OGLUM06G11290,
OGLUM06G12050, OGLUM06G12660, OGLUM06G13180, OGLUM06G14360, OGLUM06G15180, OGLUM06G15190, OGLUM06G16850, OGLUM06G17330, OGLUM06G17680, OGLUM06G17880, OGLUM06G18190, OGLUM06G18660, OGLUM06G18750, OGLUM06G20690, OGLUM06G20770, OGLUM06G21180, OGLUM06G21710, OGLUM06G22080, OGLUM06G22580, OGLUM06G23880, OGLUM06G24660, OGLUM06G24860, OGLUM06G25990, OGLUM06G26040, OGLUM06G26960,
OGLUM06G27830, OGLUM06G28050, OGLUM06G28980, OGLUM07G00220, OGLUM07G01450, OGLUM07G02090, OGLUM07G02200, OGLUM07G02320, OGLUM07G02750, OGLUM07G03940, OGLUM07G05150, OGLUM07G05160, OGLUM07G05660, OGLUM07G07950, OGLUM07G07970, OGLUM07G08680, OGLUM07G09290, OGLUM07G09310, OGLUM07G10180, OGLUM07G11720, OGLUM07G11830, OGLUM07G13430, OGLUM07G13940, OGLUM07G14140, OGLUM07G14490,
OGLUM07G15030, OGLUM07G15350, OGLUM07G16050, OGLUM07G16190, OGLUM07G16270, OGLUM07G16570, OGLUM07G17060, OGLUM07G17420, OGLUM07G17450, OGLUM07G17510, OGLUM07G18160, OGLUM07G19020, OGLUM07G20900, OGLUM07G20940, OGLUM07G21650, OGLUM07G24350, OGLUM07G25140, OGLUM07G25210, OGLUM07G25260, OGLUM07G25350, OGLUM07G25510, OGLUM07G25880, OGLUM07G27130, OGLUM08G00300, OGLUM08G01660,
OGLUM08G02490, OGLUM08G03120, OGLUM08G03200, OGLUM08G04270, OGLUM08G04530, OGLUM08G04780, OGLUM08G05620, OGLUM08G05920, OGLUM08G06970, OGLUM08G07920, OGLUM08G08780, OGLUM08G09280, OGLUM08G09310, OGLUM08G12790, OGLUM08G12980, OGLUM08G13030, OGLUM08G13310, OGLUM08G13320, OGLUM08G13570, OGLUM08G13880, OGLUM08G13930, OGLUM08G14360, OGLUM08G16050, OGLUM08G16200, OGLUM08G16430,
OGLUM08G16730, OGLUM08G17460, OGLUM08G18050, OGLUM08G18150, OGLUM08G18840, OGLUM08G19080, OGLUM08G19450, OGLUM08G19470, OGLUM08G19820, OGLUM08G20540, OGLUM08G22100, OGLUM08G22700, OGLUM08G23300, OGLUM08G23650, OGLUM08G23740, OGLUM08G24720, OGLUM08G25420, OGLUM09G01500, OGLUM09G01570, OGLUM09G02240, OGLUM09G02540, OGLUM09G03090, OGLUM09G03360, OGLUM09G05250, OGLUM09G05830,
OGLUM09G05910, OGLUM09G06150, OGLUM09G06970, OGLUM09G07060, OGLUM09G07990, OGLUM09G08350, OGLUM09G08720, OGLUM09G08750, OGLUM09G08950, OGLUM09G08980, OGLUM09G09560, OGLUM09G10650, OGLUM09G11230, OGLUM09G13400, OGLUM09G14400, OGLUM09G14610, OGLUM09G14980, OGLUM09G15270, OGLUM09G15330, OGLUM09G15630, OGLUM09G18340, OGLUM09G18900, OGLUM09G19240, OGLUM09G20220, OGLUM09G20890,
OGLUM10G00040, OGLUM10G01360, OGLUM10G01400, OGLUM10G01880, OGLUM10G02400, OGLUM10G02730, OGLUM10G05490, OGLUM10G05710, OGLUM10G05720, OGLUM10G06020, OGLUM10G06240, OGLUM10G06750, OGLUM10G09010, OGLUM10G09130, OGLUM10G09150, OGLUM10G11300, OGLUM10G11460, OGLUM10G12090, OGLUM10G13850, OGLUM10G15050, OGLUM10G16260, OGLUM10G17280, OGLUM10G17350, OGLUM10G17810, OGLUM10G17870,
OGLUM10G19920, OGLUM11G00350, OGLUM11G00750, OGLUM11G00850, OGLUM11G00970, OGLUM11G01180, OGLUM11G01410, OGLUM11G01820, OGLUM11G02560, OGLUM11G03380, OGLUM11G03840, OGLUM11G04700, OGLUM11G04920, OGLUM11G05140, OGLUM11G05150, OGLUM11G05780, OGLUM11G07300, OGLUM11G08250, OGLUM11G09140, OGLUM11G09510, OGLUM11G09740, OGLUM11G10300, OGLUM11G10890, OGLUM11G11390, OGLUM11G11800,
OGLUM11G11880, OGLUM11G14030, OGLUM11G14240, OGLUM11G14390, OGLUM11G14460, OGLUM11G14470, OGLUM11G14960, OGLUM11G15610, OGLUM11G15770, OGLUM11G15790, OGLUM11G15980, OGLUM11G16090, OGLUM11G18920, OGLUM11G18940, OGLUM11G19380, OGLUM11G20150, OGLUM11G20200, OGLUM11G20420, OGLUM11G20750, OGLUM11G21490, OGLUM11G22340, OGLUM12G00330, OGLUM12G01980, OGLUM12G03990, OGLUM12G04270,
OGLUM12G04420, OGLUM12G04670, OGLUM12G06490, OGLUM12G07580, OGLUM12G08240, OGLUM12G10640, OGLUM12G11860, OGLUM12G11900, OGLUM12G11950, OGLUM12G12210, OGLUM12G12590, OGLUM12G12840, OGLUM12G14370, OGLUM12G14830, OGLUM12G15290, OGLUM12G16090, OGLUM12G16100, OGLUM12G16230, OGLUM12G16310, OGLUM12G16520, OGLUM12G18260, OGLUM12G19030, OGLUM12G20220, OGLUM12G20300
